# Protein biosynthesis > organelle machinery > mitochondrial ribosome > small ribosomal subunit proteome > component mtRPS9

Organism: Spirodela polyrhiza
Source: MapMan bin assignment (PLAZA 5.0)

Genes assigned to this bin (1):
- Spipo19G0030300

Identifier: 17.7.1.2.7
Parent bin: Protein biosynthesis > organelle machinery > mitochondrial ribosome > small ribosomal subunit proteome
